Protein homeostasis > ubiquitin-proteasome system > ubiquitin-fold protein conjugation > ubiquitin conjugation (ubiquitylation) > ubiquitin-ligase E3 activities > RING-domain E3 ligase activities > RING-C2-class E3 ligase
Secale cereale, MapMan bin assignment (PLAZA 5.0)

Identifier: 19.2.2.1.4.3.1
Parent bin: Protein homeostasis > ubiquitin-proteasome system > ubiquitin-fold protein conjugation > ubiquitin conjugation (ubiquitylation) > ubiquitin-ligase E3 activities > RING-domain E3 ligase activities

Genes assigned to this bin (1):
- GWHGASIY006357
